MapMan bin: Protein biosynthesis > ribosome biogenesis > large ribosomal subunit (LSU) > LSU proteome > component uL1
Species: Solanum lycopersicum
Database: MapMan bin assignment (MapMan store resource 539)
Identifier: 17.1.2.1.1
Parent bin: Protein biosynthesis > ribosome biogenesis > large ribosomal subunit (LSU) > LSU proteome

Genes assigned to this bin (3):
- LOC101245686 (large ribosomal subunit protein uL1z)
- LOC101252594 (large ribosomal subunit protein uL1z)
- LOC101258620 (large ribosomal subunit protein uL1z)
